Lipoprotein biosynthesis (N-acyl transfer) in Salibacter halophilus

Class: Protein modification. Proteins placed by automatic annotation (unreviewed entries).

Member: apolipoprotein N-acyltransferase (EC 2.3.1.269). Genes: lnt (F3059_09355, A0A6N6M728)
  N-terminal S-1,2-diacyl-sn-glyceryl-L-cysteinyl-[lipoprotein] + a glycerophospholipid = N-acyl-S-1,2-diacyl-sn-glyceryl-L-cysteinyl-[lipoprotein] + a 2-acyl-sn-glycero-3-phospholipid + H(+) [RHEA:48228]
